# Cellular respiration > oxidative phosphorylation > NADH dehydrogenase complex > non-core modules > component NDUFC1

Organism: Chenopodium quinoa
Source: MapMan bin assignment (PLAZA 5.0)

Genes assigned to this bin (2):
- LOC110731751 (uncharacterized LOC110731751)
- LOC110714237 (uncharacterized LOC110714237)

Identifier: 2.4.1.4.6
Parent bin: Cellular respiration > oxidative phosphorylation > NADH dehydrogenase complex > non-core modules
